# BnaA03g30340D targets

Organism: Brassica napus
Source: PlantRegMap
Method: promoter motif matches that lie in conserved elements or pass the FunTFBS conservation filter

Targets with a functional binding site (FunTFBS) (185):
BnaC05g17250D, BnaA01g15460D, BnaC01g18380D, BnaA03g35020D, BnaC06g38670D, BnaC01g30420D, BnaA03g41020D, BnaC06g32560D, BnaA06g12630D, BnaC04g19930D, BnaC08g17240D, BnaC03g07300D, BnaA08g23540D, BnaCnng17010D, BNAA04G05250D, BnaA05g18920D, BnaC03g00940D, BnaA05g07530D, BnaA03g30770D, BnaA07g08580D, BnaAnng22700D, BnaC08g19170D, BnaC01g41550D, BnaC02g07610D, BnaC05g24030D,
BnaC04g45260D, BnaA02g05500D, BnaAnng01950D, BnaC05g42940D, BnaCnng31450D, BnaA06g10620D, BnaA05g24800D, BnaA04g21240D, BnaA09g40640D, BnaCnng48950D, BnaA03g58590D, BnaC03g11150D, BnaCnng19510D, BnaA08g08200D, BnaC04g45640D, BnaC04g08360D, BnaC09g45630D, BnaC09g20350D, BnaA01g13800D, BnaC04g14330D, BnaA07g37360D, BnaA08g15450D, BNAA03G05750D, BnaC08g33100D, BnaCnng38240D,
BnaA01g28970D, BnaC01g37210D, BnaA03g08810D, BnaA04g17570D, BnaC05g17240D, BnaA09g19320D, BnaC03g18070D, BnaC06g15000D, BNACNNG61640D, BnaA06g08370D, BnaA07g18350D, BnaC05g09380D, BnaAnng20590D, BnaC08g03640D, BnaCnng00590D, BnaC04g08180D, BnaA03g46960D, BnaA06g29530D, BnaC09g18540D, BnaC09g22030D, BnaA10g20370D, BnaA09g10810D, BnaA06g28090D, BnaC04g19940D, BnaC05g38840D,
BnaC09g41950D, BNAC09G33300D, BnaA06g25710D, BnaC02g37510D, BnaC08g41990D, BnaC07g08390D, BnaA06g01860D, BnaC08g08880D, BnaA01g23380D, BnaA03g40760D, BnaC09g25130D, BnaAnng00400D, BnaC08g03290D, BnaC04g53010D, BnaC07g33890D, BnaC05g06800D, BnaC09g02030D, BnaC01g11140D, BnaA10g01800D, BnaC07g48800D, BnaA04g13280D, BnaA10g00210D, BnaC02g09380D, BnaC03g62140D, BNAC04G27840D,
BnaC05g35870D, BnaA08g03370D, BnaC08g18580D, BnaC08g38820D, BnaA06g17480D, BnaC04g14240D, BnaC05g09260D, BnaA07g05050D, BnaA07g29360D, BnaA05g11950D, BnaA05g11650D, BnaC08g32400D, BnaC04g09340D, BnaA08g15060D, BnaC03g17330D, BnaCnng10760D, BnaA04g21790D, BnaC03g23400D, BnaC08g10870D, BnaC03g44420D, BnaC02g40900D, BnaC07g06510D, BnaA03g47190D, BnaA02g34220D, BnaC05g13380D,
BnaC07g39710D, BnaC03g10170D, BnaC03g25980D, BnaC04g56380D, BnaC06g42390D, BnaA09g18420D, BnaA02g03770D, BnaC03g34970D, BnaA06g07510D, BnaC02g29090D, BnaA06g17110D, BnaA09g24260D, BnaA02g13560D, BnaCnng39860D, BnaA10g14170D, BnaA07g29260D, BnaA03g16860D, BnaA05g30570D, BnaA03g16480D, BnaA01g35120D, BnaC05g12180D, BnaC05g45030D, BnaC04g13290D, BnaA05g04720D, BnaCnng56620D,
BnaC05g09740D, BnaC03g20310D, BnaA10g14190D, BnaA10g20830D, BnaC01g30480D, BnaA05g23780D, BnaC06g09470D, BnaA07g31790D, BnaA10g29770D, BnaA07g31780D, BnaC07g27150D, BnaC04g27180D, BnaC09g41960D, BnaC04g16810D, BnaC03g19860D, BnaC03g50810D, BnaCnng46320D, BnaC02g40730D, BnaA06g17490D, BnaA06g35340D, BnaC03g07470D, BnaC08g39470D, BnaCnng03970D, BnaC08g37830D, BnaA04g04830D,
BnaA03g00640D, BnaA01g00070D, BnaA08g07320D, BnaC03g07290D, BnaCnng57190D, BnaA05g08040D, BnaA07g31200D, BnaC09g27130D, BnaC05g09250D, BnaA09g02570D
